# Cysteine and methionine metabolism - Moniliophthora perniciosa
KEGG pathway mpr00270
Organism: Moniliophthora perniciosa (Eukaryotes > Fungi > Basidiomycetes > Agaricomycetes)
Projected from a reference pathway through KEGG orthologs, so not all of it need apply to this organism.
Class: Metabolism > Amino acid metabolism

Cysteine and methionine are sulfur-containing amino acids. Cysteine is synthesized from serine through different pathways in different organism groups. In bacteria and plants, cysteine is converted from serine (via acetylserine) by transfer of hydrogen sulfide. In animals, methionine-derived homocysteine is used as sulfur source and its condensation product with serine (cystathionine) is converted to cysteine. Cysteine is metabolized to pyruvate in multiple routes. Methionine is an essential amino acid, which animals cannot synthesize. In bacteria and plants, methionine is synthesized from aspartate. S-Adenosylmethionine (SAM), synthesized from methionine and ATP, is a methyl group donor in many important transfer reactions including DNA methylation for regulation of gene expression. SAM may also be used to regenerate methionine in the methionine salvage pathway.

Methionine biosynthesis, aspartate => homoserine => methionine (module M00017, partly present)
(1) L-Aspartate => 4-Phospho-L-aspartate. ATP + L-Aspartate <=> ADP + 4-Phospho-L-aspartate (R00480, EC 2.7.2.4). Catalysed by aspartate kinase: MPER_09043.
(2) 4-Phospho-L-aspartate => L-Aspartate 4-semialdehyde. L-Aspartate 4-semialdehyde + Orthophosphate + NADP+ <=> 4-Phospho-L-aspartate + NADPH + H+ (R02291, EC 1.2.1.11). Catalysed by aspartate-semialdehyde dehydrogenase: MPER_10229.
(3) L-Aspartate 4-semialdehyde <=> L-Homoserine. Reaction R01773 or R01775. No gene is listed for this step.
(4) L-Homoserine <=> O-Succinyl-L-homoserine. Succinyl-CoA + L-Homoserine <=> CoA + O-Succinyl-L-homoserine (R01777, EC 2.3.1.46). Catalysed by homoserine O-acetyltransferase/O-succinyltransferase: MPER_09330.
(5) O-Succinyl-L-homoserine => L-Cystathionine. O-Succinyl-L-homoserine + L-Cysteine <=> L-Cystathionine + Succinate (R03260, EC 2.5.1.48). Catalysed by cystathionine gamma-synthase: MPER_02786, MPER_04401.
(6) From the product of step 3: L-Homoserine => O-Phospho-L-homoserine. Reaction R01771. No gene is listed for this step.
(7) O-Phospho-L-homoserine => L-Cystathionine. Reaction R13363. No gene is listed for this step.
(8) L-Cystathionine => L-Homocysteine. L-Cystathionine + H2O <=> L-Homocysteine + Ammonia + Pyruvate (R01286, EC 4.4.1.13). Catalysed by cysteine-S-conjugate beta-lyase: MPER_10633.
(9) L-Homocysteine => L-Methionine. Reaction R00946 or R04405. No gene is listed for this step.

Further reactions
- L-Methionine => S-Adenosyl-L-methionine. Orthophosphate + Diphosphate + S-Adenosyl-L-methionine <=> ATP + L-Methionine + H2O (R00177, EC 2.5.1.6). Catalysed by S-adenosylmethionine synthetase: MPER_06682.
- 5'-Methylthioadenosine => S-Methyl-5-thio-D-ribose 1-phosphate. 5'-Methylthioadenosine + Orthophosphate <=> Adenine + S-Methyl-5-thio-D-ribose 1-phosphate (R01402, EC 2.4.2.28). Catalysed by 5'-methylthioadenosine phosphorylase: MPER_10772.
- 1,2-Dihydroxy-5-(methylthio)pent-1-en-3-one => 4-Methylthio-2-oxobutanoic acid. 1,2-Dihydroxy-5-(methylthio)pent-1-en-3-one + Oxygen <=> 4-Methylthio-2-oxobutanoic acid + Formate (R07364, EC 1.13.11.54). Catalysed by 1,2-dihydroxy-3-keto-5-methylthiopentene dioxygenase: MPER_05095, MPER_01262.
- L-Cystathionine <=> L-Cysteine. L-Cystathionine + H2O <=> L-Cysteine + Ammonia + 2-Oxobutanoate (R01001, EC 4.4.1.1). Catalysed by cystathionine gamma-lyase: MPER_05332.
- O-Acetyl-L-serine + Hydrogen sulfide => L-Cysteine. O-Acetyl-L-serine + Hydrogen sulfide <=> L-Cysteine + Acetate (R00897, EC 2.5.1.47). Catalysed by cysteine synthase: MPER_08363; O-acetylhomoserine/O-acetylserine sulfhydrylase: MPER_14021.
- 1,2-Dihydroxy-5-(methylthio)pent-1-en-3-one => 3-(Methylthio)propanoate. 1,2-Dihydroxy-5-(methylthio)pent-1-en-3-one + Oxygen <=> 3-(Methylthio)propanoate + Formate + CO (R07363, EC 1.13.11.53). Catalysed by 1,2-dihydroxy-3-keto-5-methylthiopentene dioxygenase: MPER_05095, MPER_01262.
- L-Homoserine => O-Acetyl-L-homoserine. Acetyl-CoA + L-Homoserine <=> CoA + O-Acetyl-L-homoserine (R01776, EC 2.3.1.31). Catalysed by homoserine O-acetyltransferase/O-succinyltransferase: MPER_09330.
- O-Acetyl-L-homoserine => L-Homocysteine. O-Acetyl-L-homoserine + Thiosulfate + Thioredoxin + H+ <=> L-Homocysteine + Sulfite + Thioredoxin disulfide + Acetate (R02026). Catalysed by cystathionine gamma-synthase: MPER_02786, MPER_04401.
- O-Acetyl-L-homoserine => L-Cystathionine. O-Acetyl-L-homoserine + L-Cysteine <=> L-Cystathionine + Acetate (R03217, EC 2.5.1.48). Catalysed by cystathionine gamma-synthase: MPER_02786, MPER_04401.
- O-Succinyl-L-homoserine => 2-Oxobutanoate. O-Succinyl-L-homoserine + H2O <=> 2-Oxobutanoate + Succinate + Ammonia (R00999, EC 2.5.1.48). Catalysed by cystathionine gamma-synthase: MPER_02786, MPER_04401.
- O-Succinyl-L-homoserine => L-Homocysteine. O-Succinyl-L-homoserine + Hydrogen sulfide <=> L-Homocysteine + Succinate (R01288, EC 2.5.1.48). Catalysed by cystathionine gamma-synthase: MPER_02786, MPER_04401.
- L-Cysteine <=> Pyruvate. L-Cysteine + H2O <=> Hydrogen sulfide + Pyruvate + Ammonia (R00782, EC 4.4.1.1, 4.4.1.13). Catalysed by cystathionine gamma-lyase: MPER_05332; cysteine-S-conjugate beta-lyase: MPER_10633.
- L-Cystine => Thiocysteine. L-Cystine + H2O <=> Pyruvate + Ammonia + Thiocysteine (R02408, EC 4.4.1.1, 4.4.1.13). Catalysed by cystathionine gamma-lyase: MPER_05332; cysteine-S-conjugate beta-lyase: MPER_10633.
- L-Serine => Dehydroalanine. L-Serine <=> Dehydroalanine + H2O (R00590, EC 4.3.1.17). Catalysed by L-serine/L-threonine ammonia-lyase: MPER_11673, MPER_05239.
- O-Phospho-L-serine => L-Cysteine. O-Phospho-L-serine + Hydrogen sulfide <=> L-Cysteine + Orthophosphate (R07274, EC 2.5.1.47). Catalysed by cysteine synthase: MPER_08363.
- 1-Aminocyclopropane-1-carboxylate => 2-Oxobutanoate. 1-Aminocyclopropane-1-carboxylate + H2O <=> 2-Oxobutanoate + Ammonia (R00997, EC 3.5.99.7). Catalysed by 1-aminocyclopropane-1-carboxylate deaminase: MPER_06253.
- L-Methionine S-oxide => L-Methionine. L-Methionine + Thioredoxin disulfide + H2O <=> L-Methionine S-oxide + Thioredoxin (R02025, EC 1.8.4.14). Catalysed by L-methionine (R)-S-oxide reductase: MPER_10200.
- (2R)-3-Sulfolactate <=> 3-Sulfopyruvate. (2R)-3-Sulfolactate + NAD+ <=> 3-Sulfopyruvate + NADH + H+ (R07136, EC 1.1.1.37). Catalysed by malate dehydrogenase: MPER_07111, MPER_04599.
